MapMan bin: Multi-process regulation > phosphatidylinositol and inositol phosphate system > phosphatidylinositol 3,5-bisphosphate signalling > phosphoinositide signalling effector (ROF)
Species: Spirodela polyrhiza
Database: MapMan bin assignment (MapMan store resource 545)
Identifier: 27.6.3.5
Parent bin: Multi-process regulation > phosphatidylinositol and inositol phosphate system > phosphatidylinositol 3,5-bisphosphate signalling

Genes assigned to this bin (1):
- spipo13g0030000
